Pathway: DNA replication - Prevotella nigrescens
KEGG pathway pni03030
Organism: Prevotella nigrescens (Prokaryotes > Bacteria > Bacteroidota > Prevotella)
Genes are placed on KEGG's reference pathway by orthology. The organism may not use every step.
Only part of this genome's gene assignments is listed here.
Class: Genetic Information Processing > Replication and repair

Genes
ligA (J5A59_10005): DNA ligase (NAD+) [K01972; EC 6.5.1.2]
polA (J5A59_04390): DNA polymerase I [K02335; EC 2.7.7.7]
dnaE (J5A59_10710): DNA polymerase III subunit alpha [K02337; EC 2.7.7.7]
dnaN (J5A59_08175): DNA polymerase III subunit beta [K02338; EC 2.7.7.7]
holA (J5A59_11175): DNA polymerase III subunit delta [K02340; EC 2.7.7.7]
